Organism: Actinokineospora spheciospongiae. Proteins placed by automatic annotation (unreviewed entries).

Sub-pathway: UMP from uracil
Step 1 of 1: uracil phosphoribosyltransferase (EC 2.4.2.9). Genes: UO65_4008 (W7IIZ4)
  UMP + diphosphate = 5-phospho-alpha-D-ribose 1-diphosphate + uracil [RHEA:13017]

Pathway: UMP biosynthesis via salvage pathway (pyrimidine metabolism) in Actinokineospora spheciospongiae.
